Organism: Mixta intestinalis. Proteins placed by automatic annotation (unreviewed entries).

Sub-pathway: UDP-N-acetyl-alpha-D-glucosamine from N-acetyl-alpha-D-glucosamine 1-phosphate
Step 1 of 1: UDP-N-acetylglucosamine diphosphorylase (EC 2.7.7.23); glucosamine-1-phosphate N-acetyltransferase (EC 2.3.1.157). Genes: glmU (C7M51_03480, A0A6P1Q5S7)
  N-acetyl-alpha-D-glucosamine 1-phosphate + UTP + H(+) = UDP-N-acetyl-alpha-D-glucosamine + diphosphate [RHEA:13509]
  alpha-D-glucosamine 1-phosphate + acetyl-CoA = N-acetyl-alpha-D-glucosamine 1-phosphate + CoA + H(+) [RHEA:13725]

Pathway: UDP-N-acetyl-alpha-D-glucosamine biosynthesis (nucleotide-sugar biosynthesis) in Mixta intestinalis.
